One subsystem of Path2Models BMID000000140652, a genome-scale metabolic model of Dickeya zeae (strain Ech1591): 1 reaction and 1 gene.
The model assigns no subsystems; reactions are grouped by the KEGG pathway of their KEGG reaction, so a group may be only a fragment of its pathway. Arrows are two-way because the pipeline did not curate directions.

- H(+) + GDP-alpha-D-mannose + Dolichyl phosphate <=> Dolichyl phosphate D-mannose + GDP(2-) in the intracellular. GDPmannose:dolichyl-phosphate O-beta-D-mannosyltransferase (EC 2.4.1.83), encoded by DD1591_RS16915.

Subsystem: N-Glycan biosynthesis